Organism: Patiriisocius marinus. Proteins placed by automatic annotation (unreviewed entries).

Sub-pathway: 1,4-dihydroxy-2-naphthoate from chorismate
Step 2 of 7: 2-succinyl-5-enolpyruvyl-6-hydroxy-3-cyclohexene-1-carboxylic-acid synthase (EC 2.2.1.9). Genes: menD (ULMA_14350, A0A5J4J4C9)
  isochorismate + 2-oxoglutarate + H(+) = 5-enolpyruvoyl-6-hydroxy-2-succinyl-cyclohex-3-ene-1-carboxylate + CO2 [RHEA:25593]
Step 6 of 7: 1,4-dihydroxy-2-naphthoyl-CoA synthase (EC 4.1.3.36). Genes: menB (ULMA_14390, A0A5J4J0K0)
  2-succinylbenzoyl-CoA + H(+) = 1,4-dihydroxy-2-naphthoyl-CoA + H2O [RHEA:26562]

Pathway: 1,4-dihydroxy-2-naphthoate biosynthesis (quinol/quinone metabolism) in Patiriisocius marinus.
